One subsystem of AGORA2 Anaerococcus rubeinfantis DSM 101186, a genome-scale metabolic model of Anaerococcus rubeinfantis DSM 101186, version 2.01: 4 reactions and 4 genes.

1. Adenine Phosphoribosyltransferase, EC 2.4.2.7, 2.4.2.8
   Adenine + 5-Phospho-alpha-D-ribose 1-diphosphate → AMP + Diphosphate  (cytosol)
   Genes: BN3265_RS07065 or BN3265_RS03755

2. Guanine Phosphoribosyltransferase, EC 2.4.2.22, 2.4.2.7, 2.4.2.8
   Guanine + 5-Phospho-alpha-D-ribose 1-diphosphate → GMP + Diphosphate  (cytosol)
   Genes: BN3265_RS06280

3. Hypoxanthine Phosphoribosyltransferase (Hypoxanthine), EC 2.4.2.8
   Hypoxanthine + 5-Phospho-alpha-D-ribose 1-diphosphate → IMP + Diphosphate  (cytosol)
   Genes: BN3265_RS06280

4. uracil phosphoribosyltransferase, EC 2.4.2.9
   5-Phospho-alpha-D-ribose 1-diphosphate + uracil → Diphosphate + UMP  (cytosol)
   Genes: BN3265_RS03705

Subsystem: Nucleotide salvage pathway